A KEGG organism pathway
Organism: Roseibium algicola (Prokaryotes > Bacteria > Alphaproteobacteria > Roseibium)
Derived from the reference map by orthology, which does not show that the pathway is active here.

Reactions:
3-Hydroxy-3-(4-methylpent-3-en-1-yl)glutaryl-CoA => 7-Methyl-3-oxo-6-octenoyl-CoA. 3-Hydroxy-3-(4-methylpent-3-en-1-yl)glutaryl-CoA <=> 7-Methyl-3-oxo-6-octenoyl-CoA + Acetate (R08090, EC 4.1.3.4). Catalysed by hydroxymethylglutaryl-CoA lyase: B0E33_14565.
(2E)-5-Methylhexa-2,4-dienoyl-CoA => 3-Hydroxy-5-methylhex-4-enoyl-CoA. (2E)-5-Methylhexa-2,4-dienoyl-CoA + H2O <=> 3-Hydroxy-5-methylhex-4-enoyl-CoA (R08093, EC 4.2.1.17). Catalysed by enoyl-CoA hydratase: B0E33_09695; 3-hydroxyacyl-CoA dehydrogenase / enoyl-CoA hydratase / 3-hydroxybutyryl-CoA epimerase: B0E33_05205.
3-Hydroxy-5-methylhex-4-enoyl-CoA => 5-Methyl-3-oxo-4-hexenoyl-CoA. 3-Hydroxy-5-methylhex-4-enoyl-CoA + NAD+ <=> 5-Methyl-3-oxo-4-hexenoyl-CoA + NADH + H+ (R08094, EC 1.1.1.35). Catalysed by 3-hydroxyacyl-CoA dehydrogenase / enoyl-CoA hydratase / 3-hydroxybutyryl-CoA epimerase: B0E33_05205.
cis-2-Methyl-5-isopropylhexa-2,5-dienoyl-CoA => 3-Hydroxy-2,6-dimethyl-5-methylene-heptanoyl-CoA. cis-2-Methyl-5-isopropylhexa-2,5-dienoyl-CoA + H2O <=> 3-Hydroxy-2,6-dimethyl-5-methylene-heptanoyl-CoA (R06411, EC 4.2.1.17). Catalysed by enoyl-CoA hydratase: B0E33_09695; 3-hydroxyacyl-CoA dehydrogenase / enoyl-CoA hydratase / 3-hydroxybutyryl-CoA epimerase: B0E33_05205.
trans-2-Methyl-5-isopropylhexa-2,5-dienoyl-CoA => 3-Hydroxy-2,6-dimethyl-5-methylene-heptanoyl-CoA. trans-2-Methyl-5-isopropylhexa-2,5-dienoyl-CoA + H2O <=> 3-Hydroxy-2,6-dimethyl-5-methylene-heptanoyl-CoA (R06412, EC 4.2.1.17). Catalysed by enoyl-CoA hydratase: B0E33_09695; 3-hydroxyacyl-CoA dehydrogenase / enoyl-CoA hydratase / 3-hydroxybutyryl-CoA epimerase: B0E33_05205.
Links (R)-(+)-Citronellal and Citronellate. (R)-(+)-Citronellal + NAD+ + H2O <=> Citronellate + NADH + H+ (R08087, EC 1.2.1.-). Catalysed by citronellol/citronellal dehydrogenase: B0E33_05555.
Links (S)-(-)-Citronellal and Citronellate. (S)-(-)-Citronellal + NAD+ + H2O <=> Citronellate + NADH + H+ (R08096, EC 1.2.1.-). Catalysed by citronellol/citronellal dehydrogenase: B0E33_05555.
Links beta-Citronellol and (R)-(+)-Citronellal. beta-Citronellol + NAD+ <=> (R)-(+)-Citronellal + NADH + H+ (R10125, EC 1.1.1.-). Catalysed by citronellol/citronellal dehydrogenase: B0E33_05555.
Links (-)-Citronellol and (S)-(-)-Citronellal. (-)-Citronellol + NAD+ <=> (S)-(-)-Citronellal + NADH + H+ (R10126, EC 1.1.1.-). Catalysed by citronellol/citronellal dehydrogenase: B0E33_05555.

The pathway described above: Pinene, camphor and geraniol degradation - Roseibium algicola
KEGG pathway lagg00907
Class: Metabolism > Metabolism of terpenoids and polyketides
